A KEGG organism pathway
Organism: Temnothorax longispinosus (Eukaryotes > Animals > Insects > Hymenoptera)
Derived from the reference map by orthology, which does not show that the pathway is active here.
Only part of this genome's gene assignments is listed here.

Reaction sequence 1 (genes listed for only part of it)
1. D-Ribulose 1,5-bisphosphate => 2-Phosphoglycolate + 3-Phospho-D-glycerate. Reaction R03140.
2. 2-Phosphoglycolate => Glycolate. Reaction R01334.
3. Glycolate + Oxygen <=> Glyoxylate + Hydrogen peroxide (R00475, EC 1.1.3.15). Catalysed by (S)-2-hydroxy-acid oxidase: Hao (139809438), 139809439.
4. Hydrogen peroxide => Oxygen. 2 Hydrogen peroxide <=> Oxygen + 2 H2O (R00009, EC 1.11.1.6). Catalysed by catalase: 139809933.
5. From the product of step 3: Glyoxylate + L-Glutamate => 2-Oxoglutarate + Glycine. Glycine + 2-Oxoglutarate <=> Glyoxylate + L-Glutamate (R00372, EC 2.6.1.44). Catalysed by alanine-glyoxylate transaminase / serine-glyoxylate transaminase / serine-pyruvate transaminase: Agxt (139808734).
* Alternative to step 5: Glyoxylate => Glycine. L-Alanine + Glyoxylate <=> Pyruvate + Glycine (R00369, EC 2.6.1.44). Catalysed by alanine-glyoxylate transaminase / serine-glyoxylate transaminase / serine-pyruvate transaminase: Agxt.
6. Glycine => L-Serine. 5,10-Methylenetetrahydrofolate + Glycine + H2O <=> Tetrahydrofolate + L-Serine (R00945, EC 2.1.2.1). Catalysed by glycine hydroxymethyltransferase: Shmt (139823461).
7. L-Serine + Glyoxylate <=> Hydroxypyruvate + Glycine (R00588, EC 2.6.1.45). Catalysed by alanine-glyoxylate transaminase / serine-glyoxylate transaminase / serine-pyruvate transaminase: Agxt.
8. Hydroxypyruvate => D-Glycerate. Reaction R01388 or R01392.
9. D-Glycerate => 3-Phospho-D-glycerate. Reaction R01514.
10. From the product of step 7: Glycine => Ammonia. Glycine + Tetrahydrofolate + NAD+ <=> 5,10-Methylenetetrahydrofolate + Ammonia + CO2 + NADH + H+ (R01221, EC 1.4.1.27). Catalysed by glycine cleavage system P protein (glycine dehydrogenase): 139815713; dihydrolipoyl dehydrogenase: 139811289; glycine cleavage system T protein (aminomethyltransferase): 139822952; glycine cleavage system H protein: Ppl (139814249).

Further reactions
* Acetyl-CoA => Acetoacetyl-CoA. 2 Acetyl-CoA <=> CoA + Acetoacetyl-CoA (R00238, EC 2.3.1.9). Catalysed by acetyl-CoA C-acetyltransferase: Acat1 (139808508), Acat2 (139818095).
* Acetyl-CoA + Oxaloacetate <=> Citrate. Citrate + CoA <=> Acetyl-CoA + H2O + Oxaloacetate (R00351, EC 2.3.3.1). Catalysed by citrate synthase: 139814858, Kdn (139816763).
* (S)-Malate <=> Oxaloacetate. (S)-Malate + NAD+ <=> Oxaloacetate + NADH + H+ (R00342, EC 1.1.1.37). Catalysed by malate dehydrogenase: Mdh1 (139825044); malate dehydrogenase: 139808677, Mdh2 (139822859).
* Hydroxypyruvate <=> 2-Hydroxy-3-oxopropanoate (R01394, EC 5.3.1.22). Catalysed by hydroxypyruvate isomerase: Gip (139810966).
* Acetate => Acetyl-CoA. ATP + Acetate + CoA <=> AMP + Diphosphate + Acetyl-CoA (R00235, EC 6.2.1.1). Catalysed by acetyl-CoA synthetase: Accoas (139820508).
* N-Formylderivatives => Formate. L-Formylkynurenine + H2O <=> Formate + L-Kynurenine (R01959, EC 3.5.1.9). Catalysed by arylformamidase: Kfase (139809614).

The pathway described above: Glyoxylate and dicarboxylate metabolism - Temnothorax longispinosus
KEGG pathway tln00630
Class: Metabolism > Carbohydrate metabolism

Modules complete in this genome
* Glycine cleavage system (M00621)
